Butanoate metabolism in Bradyrhizobium oligotrophicum S58
Subsystem of EMBL GEMs Bradyrhizobium oligotrophicum S58, a genome-scale metabolic model of Bradyrhizobium oligotrophicum S58. It holds 3 reactions and 2 genes.
The model file names no subsystems; reactions are grouped by the subsystem or pathway that their identifiers have in BiGG, VMH, KEGG or MetaCyc, so a group may be only a fragment of its pathway.

reaction | equation | compartment | EC | gene rule | PMID
ACTD: Acetoin dehydrogenase | Nicotinamide adenine dinucleotide + R Acetoin -> H+ + Nicotinamide adenine dinucleotide - reduced + Diacetyl | cytosol | 1.1.1.303 | S58_RS25865 [WP_015668344_1] | -
ACTDa: Acetoin dehydrogenase | Nicotinamide adenine dinucleotide phosphate + R Acetoin -> H+ + Nicotinamide adenine dinucleotide phosphate - reduced + Diacetyl | cytosol | - | S58_RS25865 [WP_015668344_1] | -
HCO3E: HCO3 equilibration reaction | CO2 + H2O <-> H+ + Bicarbonate | cytosol | 4.2.1.1 | S58_RS01840 [WP_015663522_1] (can also be spontaneous) | -